Organism: Lotus japonicus
Source: MapMan bin assignment (PLAZA 5.0)

Genes assigned to this bin (4):
Lj1g0007879 Lj3g0000918 Lj3g0004356 Lj4g0001204

MapMan bin: Solute transport > carrier-mediated transport > MFS superfamily > nitrate transporter (NRT2)
Identifier: 24.2.2.10
Parent bin: Solute transport > carrier-mediated transport > MFS superfamily
